# Teichoic acid biosynthesis - Neorhizobium galegae bv. officinalis bv. officinalis HAMBI 1141
KEGG pathway ngl00552
Organism: Neorhizobium galegae bv. officinalis bv. officinalis HAMBI 1141 (Prokaryotes > Bacteria > Alphaproteobacteria > Neorhizobium)
The steps and any description are KEGG's general ones. This genome's genes are matched to them by orthology.
Class: Metabolism > Glycan biosynthesis and metabolism

[Reactions]
  di-trans,poly-cis-Undecaprenyl diphosphate => di-trans,poly-cis-Undecaprenyl phosphate. di-trans,poly-cis-Undecaprenyl diphosphate + H2O <=> di-trans,poly-cis-Undecaprenyl phosphate + Orthophosphate (R05627, EC 3.6.1.27). Catalysed by undecaprenyl-diphosphatase: RG1141_CH44890; undecaprenyl-diphosphatase: RG1141_PA00720.
  N-Acetyl-alpha-D-glucosaminyl-diphospho-ditrans,octacis-undecaprenol + UDP-N-acetyl-D-mannosamine => N-Acetyl-beta-D-mannosaminyl-(1->4)-N-acetyl-alpha-D-glucosaminyl-diphospho-ditrans,octacis-undecaprenol. UDP-N-acetyl-D-mannosamine + N-Acetyl-alpha-D-glucosaminyl-diphospho-ditrans,octacis-undecaprenol <=> N-Acetyl-beta-D-mannosaminyl-(1->4)-N-acetyl-alpha-D-glucosaminyl-diphospho-ditrans,octacis-undecaprenol + UDP (R06129, EC 2.4.1.187). Catalysed by N-acetylglucosaminyldiphosphoundecaprenol N-acetyl-beta-D-mannosaminyltransferase: RG1141_CH32620.
